Organism: Oryza sativa Kitaake
Source: MapMan bin assignment (PLAZA 5.0)

Genes assigned to this bin (2):
- OsKitaake11g000800
- OsKitaake12g003900

MapMan bin: Cytoskeleton organisation > plastid movement > motility factor (CHUP)
Identifier: 20.5.1
Parent bin: Cytoskeleton organisation > plastid movement
